(R)-mevalonate biosynthesis in Thermococcus nautili

Class: Metabolic intermediate biosynthesis. Proteins placed by automatic annotation (unreviewed entries).

Sub-pathway: (R)-mevalonate from acetyl-CoA
Step 3 of 3: hydroxymethylglutaryl-CoA reductase (NADPH) (EC 1.1.1.34). Genes: BD01_0308 (W8P3D7)
  (R)-mevalonate + 2 NADP(+) + CoA = (3S)-3-hydroxy-3-methylglutaryl-CoA + 2 NADPH + 2 H(+) [RHEA:15989]
